Protoheme biosynthesis in Dyella marensis

Class: Porphyrin-containing compound metabolism. Proteins placed by automatic annotation (unreviewed entries).

Sub-pathway: protoheme from protoporphyrin-IX
Step 1 of 1: protoporphyrin ferrochelatase (EC 4.98.1.1); coproporphyrin ferrochelatase (EC 4.99.1.9). Genes: hemH (SAMN02799615_02022, A0A1I2END4)
  heme b + 2 H(+) = protoporphyrin IX + Fe(2+) [RHEA:22584]
  Fe-coproporphyrin III + 2 H(+) = coproporphyrin III + Fe(2+) [RHEA:49572]

Not placed at a step:
Other members. Genes: SAMN02799615_03149 (A0A1I2HTC2)
